L-tryptophan biosynthesis in Aequorivita aquimaris

Class: Amino-acid biosynthesis. Proteins placed by automatic annotation (unreviewed entries).

Sub-pathway: L-tryptophan from chorismate
Step 2 of 5: anthranilate phosphoribosyltransferase (EC 2.4.2.18). Genes: trpD (LS48_07600, A0A137RHI0)
  N-(5-phospho-beta-D-ribosyl)anthranilate + diphosphate = 5-phospho-alpha-D-ribose 1-diphosphate + anthranilate [RHEA:11768]
Step 3 of 5: phosphoribosylanthranilate isomerase (EC 5.3.1.24). Genes: trpF (LS48_07610, A0A137RHH5)
  N-(5-phospho-beta-D-ribosyl)anthranilate = 1-(2-carboxyphenylamino)-1-deoxy-D-ribulose 5-phosphate [RHEA:21540]
Step 4 of 5: indole-3-glycerol-phosphate synthase (EC 4.1.1.48). Genes: trpC (LS48_07605, A0A137RHH3)
  1-(2-carboxyphenylamino)-1-deoxy-D-ribulose 5-phosphate + H(+) = (1S,2R)-1-C-(indol-3-yl)glycerol 3-phosphate + CO2 + H2O [RHEA:23476]
Step 5 of 5: tryptophan synthase (EC 4.2.1.20). Genes: trpA (LS48_07620, A0A137RHH7), trpB (LS48_07615, A0A137RI70)
  (1S,2R)-1-C-(indol-3-yl)glycerol 3-phosphate + L-serine = D-glyceraldehyde 3-phosphate + L-tryptophan + H2O [RHEA:10532]
